7,8-dihydroneopterin triphosphate biosynthesis in Aeromicrobium flavum

Class: Cofactor biosynthesis. Proteins placed by automatic annotation (unreviewed entries).

Sub-pathway: 7,8-dihydroneopterin triphosphate from GTP
Step 1 of 1: GTP cyclohydrolase I (EC 3.5.4.16). Genes: folE (AFL01nite_09220, A0A512HT60)
  GTP + H2O = 7,8-dihydroneopterin 3'-triphosphate + formate + H(+) [RHEA:17473]
